Organism: Petrocella atlantisensis, genome GCF_900538275.1 (Clostridia); 21 of 26 orthologous groups of one pathway present.

- AlaS, Alanyl-tRNA synthetase (COG0013; EC 6.1.1.7): PATL70BA_RS01300 (WP_125135678.1, 878 aa)
- AsnS, Aspartyl/asparaginyl-tRNA synthetase (COG0017; EC 6.1.1.22): PATL70BA_RS07960 (WP_125136874.1, 463 aa)
- ArgS, Arginyl-tRNA synthetase (COG0018; EC 6.1.1.19): PATL70BA_RS03245 (WP_125136035.1, 585 aa), PATL70BA_RS15810 (WP_125138290.1, 557 aa)
- AspS, Aspartyl-tRNA synthetase (COG0173; EC 6.1.1.12): PATL70BA_RS14235 (WP_125137999.1, 599 aa)
- CysS, Cysteinyl-tRNA synthetase (COG0215; EC 6.1.1.16): PATL70BA_RS04475 (WP_125136259.1, 465 aa)
- GatA, Asp-tRNAAsn/Glu-tRNAGln amidotransferase A subunit or related amidase (COG0154; EC 6.3.5.7): PATL70BA_RS15870 (WP_197715825.1, 486 aa)
- GatB, Asp-tRNAAsn/Glu-tRNAGln amidotransferase B subunit (COG0064): PATL70BA_RS15875 (WP_125138302.1, 479 aa)
- GatC, Asp-tRNAAsn/Glu-tRNAGln amidotransferase C subunit (COG0721): PATL70BA_RS15865 (WP_125138300.1, 95 aa)
- GRS1, Glycyl-tRNA synthetase (COG0423; EC 6.1.1.14): PATL70BA_RS03015 (WP_125135992.1, 462 aa)
- HisS, Histidyl-tRNA synthetase (COG0124; EC 6.1.1.21): PATL70BA_RS14230 (WP_125137998.1, 418 aa)
- IleS, Isoleucyl-tRNA synthetase (COG0060; EC 6.1.1.5): PATL70BA_RS10900 (WP_125137387.1, 1041 aa)
- LeuS, Leucyl-tRNA synthetase (COG0495; EC 6.1.1.4): PATL70BA_RS15390 (WP_125138211.1, 803 aa)
- MetG, Methionyl-tRNA synthetase (COG0143; EC 6.1.1.10): PATL70BA_RS08415 (WP_125136954.1, 654 aa)
- PheS, Phenylalanyl-tRNA synthetase alpha subunit (COG0016; EC 6.1.1.20): PATL70BA_RS13645 (WP_125137886.1, 339 aa)
- PheT, Phenylalanyl-tRNA synthetase beta subunit (COG0072; EC 6.1.1.20): PATL70BA_RS13650 (WP_125137887.1, 796 aa)
- ProS, Prolyl-tRNA synthetase (COG0442; EC 6.1.1.15): PATL70BA_RS09785 (WP_125137187.1, 478 aa)
- SerS, Seryl-tRNA synthetase (COG0172; EC 6.1.1.11): PATL70BA_RS15950 (WP_125138317.1, 427 aa)
- TrpS, Tryptophanyl-tRNA synthetase (COG0180; EC 6.1.1.2): PATL70BA_RS03070 (WP_125136001.1, 334 aa)
- TyrS, Tyrosyl-tRNA synthetase (COG0162; EC 6.1.1.1): PATL70BA_RS00880 (WP_125135598.1, 408 aa)
- ThrS, Threonyl-tRNA synthetase (COG0441; EC 6.1.1.3): PATL70BA_RS09245 (WP_125137086.1, 628 aa)
- ValS, Valyl-tRNA synthetase (COG0525; EC 6.1.1.9): PATL70BA_RS04515 (WP_125136267.1, 880 aa)
Not found in this genome: GlyS (COG0751), GlyQ (COG0752), LysU (COG1190), LysS (COG1384), SepRS (COG2024)

Pathway or system: Aminoacyl-tRNA synthetases.
